S-adenosyl-L-methionine biosynthesis in Agrococcus casei LMG 22410

Class: Amino-acid biosynthesis. Proteins placed by automatic annotation (unreviewed entries).

Sub-pathway: S-adenosyl-L-methionine from L-methionine
Step 1 of 1: methionine adenosyltransferase (EC 2.5.1.6). Genes: metK (CZ674_05950, A0A1R4FQF7)
  L-methionine + ATP + H2O = S-adenosyl-L-methionine + phosphate + diphosphate [RHEA:21080]

Not placed at a step:
Other members. Genes: CZ674_04450 (A0A1R4FGI6)
